Organism: Solanum tuberosum
Source: MapMan bin assignment (PLAZA 5.0)

Methionyl-tRNA formyltransferase (1):
- LOC102599634 (methionyl-tRNA formyltransferase)

Factor (1):
- LOC102587284 (translation initiation factor IF-1, chloroplastic)

Factor (2):
LOC102605181 PGSC0003DMG400012166

Factor (2):
PGSC0003DMG400006166 LOC102579062

MapMan bin: Protein biosynthesis > organelle machinery > translation initiation
Identifier: 17.7.3
Parent bin: Protein biosynthesis > organelle machinery
Child terms with annotated genes: Protein biosynthesis > organelle machinery > translation initiation > methionyl-tRNA formyltransferase (1); Protein biosynthesis > organelle machinery > translation initiation > initiation factor (IF-1) (1); Protein biosynthesis > organelle machinery > translation initiation > initiation factor (IF-2) (2); Protein biosynthesis > organelle machinery > translation initiation > initiation factor (IF-3) (2)
